Organism: Candidatus Cytomitobacter primus, genome GCF_951805245.1 (Alphaproteobacteria); 1 of 12 orthologous groups of one pathway present.

- MtnN, Futalosine hydrolase (COG0775; EC 3.2.2.26): QQM06_RS01930 (WP_148971682.1, 432 aa)
  futalosine + H2O = dehypoxanthine futalosine + hypoxanthine
Not found in this genome: MenF (COG1169), MenD (COG1165), MenH (COG0596), MenC (COG1441), MenE/FadK (COG0318), MenB (COG0447), FadM (COG0824), MenA (COG1575), MqnA (COG1427), Add (COG1816), MqnD (COG2107)

Pathway or system: Menaquinone biosynthesis.
